Biotin biosynthesis in Arachidicoccus soli KIS59-12

Genome GCF_003600625.1 (Bacteroidota); 6 of 8 orthologous groups present.

- UbiE, Ubiquinone/menaquinone biosynthesis C-methylase UbiE/MenG (COG2226): D6B99_RS01535 (WP_119984416.1, 247 aa), D6B99_RS03635 (WP_119985178.1, 258 aa), D6B99_RS04020 (WP_119990855.1, 229 aa), D6B99_RS04045 (WP_119985352.1, 235 aa), D6B99_RS10265 (WP_119987848.1, 213 aa), D6B99_RS10310 (WP_119987874.1, 253 aa), D6B99_RS10885 (WP_119988151.1, 239 aa)
- BioF, 7-keto-8-aminopelargonate synthetase (COG0156; EC 2.3.1.47): D6B99_RS09525 (WP_119987481.1, 375 aa), D6B99_RS11305 (WP_119988393.1, 429 aa), D6B99_RS13550 (WP_119989390.1, 395 aa)
- BioA, Adenosylmethionine-8-amino-7-oxononanoate aminotransferase (COG0161; EC 2.6.1.62): D6B99_RS09515 (WP_119987475.1, 428 aa)
- BioD, Dethiobiotin synthetase (COG0132; EC 6.3.3.3): D6B99_RS09520 (WP_119987478.1, 212 aa)
- BioB, Biotin synthase (COG0502; EC 2.8.1.6): D6B99_RS04075 (WP_119985364.1, 365 aa)
- BirA2, Biotin-protein ligase (COG0340; EC 6.3.4.15): D6B99_RS02505 (WP_119984761.1, 245 aa)
Not found in this genome: CypX (COG2124), BioW (COG1424)
